Organism: Daucus carota
Source: MapMan bin assignment (PLAZA 5.0)

Genes assigned to this bin (1):
- DCAR_026381

MapMan bin: Lipid metabolism > lipid degradation > phospholipase activities > phospholipase D activities > phospholipase D (PLD-epsilon)
Identifier: 5.7.2.4.4
Parent bin: Lipid metabolism > lipid degradation > phospholipase activities > phospholipase D activities
